# Nitrogen metabolism - Macrococcus brunensis
KEGG pathway mbru00910
Organism: Macrococcus brunensis (Prokaryotes > Bacteria > Bacilli > Macrococcus)
Genes are placed on KEGG's reference pathway by orthology. The organism may not use every step.
Class: Metabolism > Energy metabolism

Assimilatory nitrate reduction, nitrate => ammonia (module M00531, partly present)
Step 1: Nitrate <=> Nitrite. Nitrite + Acceptor + H2O <=> Nitrate + Reduced acceptor (R00798, EC 1.7.99.-). Catalysed by nitrate reductase / nitrite oxidoreductase, alpha subunit: MGG13_00790; nitrate reductase / nitrite oxidoreductase, beta subunit: narH (MGG13_00795); nitrate reductase gamma subunit: narI (MGG13_00805).
Step 2: Nitrite => Ammonia. Ammonia + 3 NAD+ + 2 H2O <=> Nitrite + 3 NADH + 3 H+ (R00787, EC 1.7.1.4). Catalysed by nitrite reductase [NAD(P)H] small subunit: MGG13_07740; nitrite reductase [NAD(P)H] large subunit: nirB (MGG13_07745). Alternatively: Ammonia + 3 NADP+ + 2 H2O <=> Nitrite + 3 NADPH + 3 H+ (R00789, EC 1.7.1.4). Catalysed by nitrite reductase [NAD(P)H] small subunit: MGG13_07740; nitrite reductase [NAD(P)H] large subunit: nirB.

Further reactions
* Nitrate => Nitrite. Nitrate + Hydroquinone <=> Nitrite + Quinone + H2O (R09497, EC 1.7.5.1). Catalysed by nitrate reductase / nitrite oxidoreductase, alpha subunit: MGG13_00790; nitrate reductase / nitrite oxidoreductase, beta subunit: narH; nitrate reductase gamma subunit: narI.
* Ammonia => L-Glutamine. ATP + L-Glutamate + Ammonia <=> ADP + Orthophosphate + L-Glutamine (R00253, EC 6.3.1.2). Catalysed by glutamine synthetase: glnA (MGG13_05485).
* L-Glutamate <=> Ammonia. L-Glutamate + NAD+ + H2O <=> 2-Oxoglutarate + Ammonia + NADH + H+ (R00243, EC 1.4.1.2). Catalysed by glutamate dehydrogenase: MGG13_03675.
* CO2 => HCO3-. HCO3- + H+ <=> CO2 + H2O (R10092, EC 4.2.1.1). Catalysed by carbonic anhydrase: MGG13_09045.
* 2-Nitropropane => Nitrite. Ethylnitronate + Oxygen + Reduced FMN <=> Acetaldehyde + Nitrite + FMN + H2O (R00025, EC 1.13.12.16). Catalysed by nitronate monooxygenase: MGG13_09350.
